Tetrahydrobiopterin biosynthesis in Trichinella patagoniensis

Class: Cofactor biosynthesis. Proteins placed by automatic annotation (unreviewed entries).

Other members. Genes: pts (T12_10232, A0A0V1A3R6)
